3-deoxy-D-manno-octulosonate biosynthesis in Campylobacter hyointestinalis subsp. hyointestinalis

Class: Carbohydrate biosynthesis. Proteins placed by automatic annotation (unreviewed entries).

Sub-pathway: 3-deoxy-D-manno-octulosonate from D-ribulose 5-phosphate
Step 2 of 3: 3-deoxy-8-phosphooctulonate synthase (EC 2.5.1.55). Genes: kdsA (ERS686654_01956, A0A0S4SRW3)
  D-arabinose 5-phosphate + phosphoenolpyruvate + H2O = 3-deoxy-alpha-D-manno-2-octulosonate-8-phosphate + phosphate [RHEA:14053]
